Pyridoxal 5'-phosphate biosynthesis in Corynebacterium riegelii

Class: Cofactor biosynthesis. Proteins placed by automatic annotation (unreviewed entries).

Member: pyridoxal 5'-phosphate synthase (glutamine hydrolyzing) (EC 4.3.3.6). Genes: pdxS (AK829_03470, A0A0K1RB11)
  aldehydo-D-ribose 5-phosphate + D-glyceraldehyde 3-phosphate + L-glutamine = pyridoxal 5'-phosphate + L-glutamate + phosphate + 3 H2O + H(+) [RHEA:31507]
